phosphatidylinositol biosynthesis I (bacteria) in Corynebacterium pseudopelargi
Subsystem of Corynebacterium-Pseudopelargi (paromita98/RECONSTRUCTION-OF-GENOME-SCALE-METABOLIC-MODEL), a genome-scale metabolic model of Corynebacterium pseudopelargi. It holds 4 reactions and 1 gene.

1. 1D-myo-inositol-3-phosphate lyase (isomerizing) (rxn05072_c0), EC 5.5.1.4
   D-glucose-6-phosphate <=> Inositol 3-phosphate  (cytosol)
   Genes: NZ_CP033898_1_2079958_2078885

2. 1D-myo-inositol-3-phosphate lyase (isomerizing) (rxn15668_c0), EC 5.5.1.4
   6-O-phosphonato-alpha-D-glucopyranose <=> Inositol 3-phosphate  (cytosol)
   Genes: NZ_CP033898_1_2079958_2078885

3. 1D-myo-inositol-3-phosphate lyase (isomerizing) (rxn15669_c0), EC 5.5.1.4
   beta-D-Glucose 6-phosphate <=> Inositol 3-phosphate  (cytosol)
   Genes: NZ_CP033898_1_2079958_2078885

4. myo-Inositol Synthesis (rxn33927_c0), EC 5.5.1.4
   H2O + D-glucose-6-phosphate => Phosphate + L-Inositol  (cytosol)
   Genes: NZ_CP033898_1_2079958_2078885